# Protein homeostasis > ubiquitin-proteasome system > 26S proteasome > 19S regulatory particle > non-ATPase components > regulatory component RPN12

Organism: Digitaria exilis
Source: MapMan bin assignment (PLAZA 5.0)

Genes assigned to this bin (3):
- Dexi6A01G0007680
- Dexi6B01G0006410
- DexiUA01G0023290

Identifier: 19.2.5.2.2.11
Parent bin: Protein homeostasis > ubiquitin-proteasome system > 26S proteasome > 19S regulatory particle > non-ATPase components
